Organism: Setaria viridis
Source: MapMan bin assignment (PLAZA 5.0)

Genes assigned to this bin (9):
- LOC117836694 (transmembrane emp24 domain-containing protein p24delta9)
- LOC117838469 (transmembrane emp24 domain-containing protein p24delta9)
- LOC117839456 (transmembrane emp24 domain-containing protein p24delta3)
- LOC117844839 (transmembrane emp24 domain-containing protein p24delta9)
- LOC117846128 (transmembrane emp24 domain-containing protein p24delta3)
- LOC117852437 (transmembrane emp24 domain-containing protein p24delta3)
- LOC117856610 (transmembrane emp24 domain-containing protein p24delta9)
- LOC117859859 (transmembrane emp24 domain-containing protein p24delta3)
- Sevir.4G193700

MapMan bin: Vesicle trafficking > ER export trafficking > protein cargo receptor activities > P24 GPI-anchor protein cargo receptor complex > component p24-delta
Identifier: 22.1.2.1.2
Parent bin: Vesicle trafficking > ER export trafficking > protein cargo receptor activities > P24 GPI-anchor protein cargo receptor complex
